Organism: Helianthus annuus
Source: MapMan bin assignment (PLAZA 5.0)

Genes assigned to this bin (1):
- HanXRQChr08g0218321

MapMan bin: Phytohormone action > gibberellin > modification and degradation > gibberellin-A12 hydration enzyme (GAS2)
Identifier: 11.6.3.3
Parent bin: Phytohormone action > gibberellin > modification and degradation
